MapMan bin: Amino acid metabolism > biosynthesis > aspartate family > aspartate-derived amino acids > threonine
Species: Brassica napus
Database: MapMan bin assignment (PLAZA 5.0)
Identifier: 4.1.2.2.7
Parent bin: Amino acid metabolism > biosynthesis > aspartate family > aspartate-derived amino acids
Child terms with annotated genes: Amino acid metabolism > biosynthesis > aspartate family > aspartate-derived amino acids > threonine > threonine synthase (8)

Amino acid metabolism > biosynthesis > aspartate family > aspartate-derived amino acids > threonine > threonine synthase (8):
A01p08320, A02p18290, A08p19530, A09p12340, C01p09360, C02p30320, C03p89070, C09p14550
